A KEGG organism pathway
Organism: Trametes versicolor (Eukaryotes > Fungi > Basidiomycetes > Agaricomycetes)
Genes are placed on KEGG's reference pathway by orthology. The organism may not use every step.

Reaction sequence 1:
1. beta-D-Glucose 6-phosphate => D-Glucono-1,5-lactone 6-phosphate. beta-D-Glucose 6-phosphate + NADP+ <=> D-Glucono-1,5-lactone 6-phosphate + NADPH + H+ (R02736, EC 1.1.1.363, 1.1.1.49). Catalysed by glucose-6-phosphate 1-dehydrogenase: TRAVEDRAFT_144139. Alternatively: beta-D-Glucose 6-phosphate + NAD+ <=> D-Glucono-1,5-lactone 6-phosphate + NADH + H+ (R10907, EC 1.1.1.363). Catalysed by glucose-6-phosphate 1-dehydrogenase: TRAVEDRAFT_144139.
2. D-Glucono-1,5-lactone 6-phosphate => 6-Phospho-D-gluconate. D-Glucono-1,5-lactone 6-phosphate + H2O <=> 6-Phospho-D-gluconate (R02035, EC 3.1.1.31). Catalysed by 6-phosphogluconolactonase: TRAVEDRAFT_42276.
3. 6-Phospho-D-gluconate => D-Ribulose 5-phosphate. 6-Phospho-D-gluconate + NADP+ <=> D-Ribulose 5-phosphate + CO2 + NADPH + H+ (R01528, EC 1.1.1.44). Catalysed by 6-phosphogluconate dehydrogenase: TRAVEDRAFT_39605, TRAVEDRAFT_42264. Alternatively: 6-Phospho-D-gluconate + NAD+ <=> D-Ribulose 5-phosphate + CO2 + NADH + H+ (R10221, EC 1.1.1.343). Catalysed by 6-phosphogluconate dehydrogenase: TRAVEDRAFT_39605, TRAVEDRAFT_42264.
4. D-Ribulose 5-phosphate <=> D-Xylulose 5-phosphate (R01529, EC 5.1.3.1). Catalysed by ribulose-phosphate 3-epimerase: TRAVEDRAFT_158451.
5. From the product of step 3: D-Ribulose 5-phosphate <=> D-Ribose 5-phosphate. D-Ribose 5-phosphate <=> D-Ribulose 5-phosphate (R01056, EC 5.3.1.6). Catalysed by ribose 5-phosphate isomerase A: TRAVEDRAFT_172153.
6. D-Ribose 5-phosphate + D-Xylulose 5-phosphate <=> Sedoheptulose 7-phosphate + D-Glyceraldehyde 3-phosphate. Sedoheptulose 7-phosphate + D-Glyceraldehyde 3-phosphate <=> D-Ribose 5-phosphate + D-Xylulose 5-phosphate (R01641, EC 2.2.1.1). Catalysed by transketolase: TRAVEDRAFT_64053.
7. Sedoheptulose 7-phosphate + D-Glyceraldehyde 3-phosphate <=> D-Erythrose 4-phosphate + D-Fructose 6-phosphate (R08575, EC 2.2.1.2). Catalysed by transaldolase: TRAVEDRAFT_111781, TRAVEDRAFT_30435, TRAVEDRAFT_32599, TRAVEDRAFT_54781.
8. D-Erythrose 4-phosphate + D-Xylulose 5-phosphate <=> D-Fructose 6-phosphate + D-Glyceraldehyde 3-phosphate. D-Fructose 6-phosphate + D-Glyceraldehyde 3-phosphate <=> D-Erythrose 4-phosphate + D-Xylulose 5-phosphate (R01067, EC 2.2.1.1). Catalysed by transketolase: TRAVEDRAFT_64053.
9. D-Fructose 6-phosphate <=> alpha-D-Glucose 6-phosphate. alpha-D-Glucose 6-phosphate <=> D-Fructose 6-phosphate (R13199, EC 5.3.1.9). Catalysed by glucose-6-phosphate isomerase: TRAVEDRAFT_171831.
10. alpha-D-Glucose 6-phosphate <=> beta-D-Glucose 6-phosphate (R02739, EC 5.3.1.9). Catalysed by glucose-6-phosphate isomerase: TRAVEDRAFT_171831.

Reaction sequence 2 (genes listed for only part of it):
1. D-Ribulose 5-phosphate + Formaldehyde <=> D-arabino-Hex-3-ulose 6-phosphate. Reaction R05338. No gene is listed for this step.
2. D-arabino-Hex-3-ulose 6-phosphate <=> D-Fructose 6-phosphate. Reaction R05339. No gene is listed for this step.
3. D-Fructose 6-phosphate => D-Fructose 1,6-bisphosphate. ATP + D-Fructose 6-phosphate <=> ADP + D-Fructose 1,6-bisphosphate (R00756, EC 2.7.1.11). Catalysed by 6-phosphofructokinase 1: TRAVEDRAFT_29629.
4. D-Fructose 1,6-bisphosphate <=> D-Glyceraldehyde 3-phosphate. D-Fructose 1,6-bisphosphate <=> Glycerone phosphate + D-Glyceraldehyde 3-phosphate (R01068, EC 4.1.2.13). Catalysed by fructose-bisphosphate aldolase, class II: TRAVEDRAFT_147704, TRAVEDRAFT_31116.

Further reactions:
* D-Ribose 5-phosphate <=> 5-Phospho-alpha-D-ribose 1-diphosphate. ATP + D-Ribose 5-phosphate <=> AMP + 5-Phospho-alpha-D-ribose 1-diphosphate (R01049, EC 2.7.6.1). Catalysed by ribose-phosphate pyrophosphokinase: TRAVEDRAFT_120502, TRAVEDRAFT_25760.
* D-Fructose 1,6-bisphosphate => D-Fructose 6-phosphate. D-Fructose 1,6-bisphosphate + H2O <=> D-Fructose 6-phosphate + Orthophosphate (R00762, EC 3.1.3.11). Catalysed by fructose-1,6-bisphosphatase I: TRAVEDRAFT_70572.
* alpha-D-Glucose 6-phosphate <=> beta-D-Fructose 6-phosphate (R02740, EC 5.3.1.9). Catalysed by glucose-6-phosphate isomerase: TRAVEDRAFT_171831.
* D-Gluconic acid => 6-Phospho-D-gluconate. ATP + D-Gluconic acid <=> ADP + 6-Phospho-D-gluconate (R01737, EC 2.7.1.12). Catalysed by gluconokinase: TRAVEDRAFT_141122.
* D-Glucono-1,5-lactone => D-Gluconic acid. D-Glucono-1,5-lactone + H2O <=> D-Gluconic acid (R01519, EC 3.1.1.17). Catalysed by gluconolactonase: TRAVEDRAFT_50621.
* alpha-D-Ribose 1-phosphate <=> D-Ribose 5-phosphate (R01057, EC 5.4.2.2). Catalysed by phosphoglucomutase: TRAVEDRAFT_157183.

Compounds on the reference map, across all species:
Pyruvate; D-Glucose; D-Fructose 6-phosphate; D-Ribose 5-phosphate; D-Glyceraldehyde 3-phosphate; 5-Phospho-alpha-D-ribose 1-diphosphate; D-Ribose; 3-Phospho-D-glycerate; D-Glucono-1,5-lactone; D-Ribulose 5-phosphate; 2-Dehydro-3-deoxy-D-gluconate; beta-D-Glucose; D-Xylulose 5-phosphate; D-Gluconic acid; D-Glycerate; D-Erythrose 4-phosphate; 6-Phospho-D-gluconate; D-Fructose 1,6-bisphosphate; D-Glyceraldehyde; alpha-D-Ribose 1-phosphate; 2-Phospho-D-glycerate; alpha-D-Glucose 6-phosphate; 2-Deoxy-D-ribose 1-phosphate; 2-Deoxy-D-ribose 5-phosphate; D-Ribose 1,5-bisphosphate; beta-D-Glucose 6-phosphate; D-Ribulose 1,5-bisphosphate; 6-Phospho-2-dehydro-D-gluconate; D-Glucono-1,5-lactone 6-phosphate; Deoxyribose; Sedoheptulose; 2-Amino-2-deoxy-D-gluconate; 2-Dehydro-3-deoxy-6-phospho-D-gluconate; Sedoheptulose 7-phosphate; D-arabino-Hex-3-ulose 6-phosphate; 2-Keto-D-gluconic acid; D-Glucosaminate-6-phosphate

Name of this pathway: Pentose phosphate pathway - Trametes versicolor
KEGG pathway tvs00030
Class: Metabolism > Carbohydrate metabolism

The pentose phosphate pathway is a process of glucose turnover that produces NADPH as reducing equivalents and pentoses as essential parts of nucleotides. There are two different phases in the pathway. One is irreversible oxidative phase in which glucose-6P is converted to ribulose-5P by oxidative decarboxylation, and NADPH is generated. The other is reversible non-oxidative phase in which phosphorylated sugars are interconverted to generate xylulose-5P, ribulose-5P, and ribose-5P. Phosphoribosyl pyrophosphate (PRPP) formed from ribose-5P is an activated compound used in the biosynthesis of histidine and purine/pyrimidine nucleotides. This pathway map also shows the Entner-Doudoroff pathway where 6-P-gluconate is dehydrated and then cleaved into pyruvate and glyceraldehyde-3P.

Modules complete in this genome:
* Pentose phosphate pathway (Pentose phosphate cycle) (M00004)
* PRPP biosynthesis, ribose-5P => PRPP (M00005)
* Pentose phosphate pathway, oxidative phase, glucose-6P => ribulose-5P (M00006)
* Pentose phosphate pathway, non-oxidative phase, fructose-6P => ribose-5P (M00007)

Related pathways:
* Glycolysis / Gluconeogenesis; Pentose and glucuronate interconversions; Galactose metabolism; Purine metabolism; Pyrimidine metabolism; Histidine metabolism; Glyoxylate and dicarboxylate metabolism; Vitamin B6 metabolism
